# Sulfur relay system - Flavobacterium pallidum
KEGG pathway fpal04122
Organism: Flavobacterium pallidum (Prokaryotes > Bacteria > Bacteroidota > Flavobacterium)
Derived from the reference map by orthology, which does not show that the pathway is active here.
Class: Genetic Information Processing > Folding, sorting and degradation

Genes:
- HYN49_12065: cysteine desulfurase [K04487; EC 2.8.1.7]
- HYN49_09530: tRNA 2-thiouridine(34) synthase MnmA [K00566; EC 2.8.1.13]
